# Sulfur metabolism - Erwinia billingiae
KEGG pathway ebi00920
Organism: Erwinia billingiae (Prokaryotes > Bacteria > Enterobacteria > Erwinia)
Derived from the reference map by orthology, which does not show that the pathway is active here.
Class: Metabolism > Energy metabolism

[Assimilatory sulfate reduction, sulfate => H2S (module M00176, complete in this genome)]
1) Sulfate <=> Adenylyl sulfate. ATP + Sulfate <=> Diphosphate + Adenylyl sulfate (R00529, EC 2.7.7.4). Catalysed by sulfate adenylyltransferase subunit 1: cysN (EbC_35320); sulfate adenylyltransferase subunit 2: cysD (EbC_35330).
2) Adenylyl sulfate => 3'-Phosphoadenylyl sulfate. ATP + Adenylyl sulfate <=> ADP + 3'-Phosphoadenylyl sulfate (R00509, EC 2.7.1.25). Catalysed by adenylylsulfate kinase: cysC (EbC_35310).
3) 3'-Phosphoadenylyl sulfate => Sulfite. Thioredoxin + 3'-Phosphoadenylyl sulfate <=> Thioredoxin disulfide + Sulfite + Adenosine 3',5'-bisphosphate (R02021, EC 1.8.4.8). Catalysed by phosphoadenosine phosphosulfate reductase: cysH (EbC_35370).
4) Sulfite <=> Hydrogen sulfide. Hydrogen sulfide + 3 NADP+ + 3 H2O <=> Sulfite + 3 NADPH + 3 H+ (R00858, EC 1.8.1.2). Catalysed by sulfite reductase (NADPH) flavoprotein alpha-component: cysJ (EbC_40480), cysJ (EbC_35390); sulfite reductase (NADPH) hemoprotein beta-component: cysI (EbC_35380).

[Cysteine biosynthesis, serine => cysteine (module M00021, complete in this genome)]
1) L-Serine => O-Acetyl-L-serine. L-Serine + Acetyl-CoA <=> O-Acetyl-L-serine + CoA (R00586, EC 2.3.1.30). Catalysed by serine O-acetyltransferase: cysE (EbC_00880).
2) O-Acetyl-L-serine + Hydrogen sulfide => L-Cysteine. O-Acetyl-L-serine + Hydrogen sulfide <=> L-Cysteine + Acetate (R00897, EC 2.5.1.47). Catalysed by cysteine synthase: EbC_10180, EbC_20670, cysK (EbC_32730).

[Further reactions]
  3'-Phosphoadenylyl sulfate => Adenylyl sulfate. 3'-Phosphoadenylyl sulfate + H2O <=> Adenylyl sulfate + Orthophosphate (R00508, EC 3.1.3.7). Catalysed by 3'(2'), 5'-bisphosphate nucleotidase: cysQ (EbC_04700).
  O-Succinyl-L-homoserine + Hydrogen sulfide => Succinate + L-Homocysteine. O-Succinyl-L-homoserine + Hydrogen sulfide <=> L-Homocysteine + Succinate (R01288, EC 2.5.1.48). Catalysed by cystathionine gamma-synthase: metB (EbC_01640), EbC_34860.
  Thiosulfate => Sulfite. Thiosulfate + Cyanide ion <=> Sulfite + Thiocyanate (R01931, EC 2.8.1.1). Catalysed by thiosulfate/3-mercaptopyruvate sulfurtransferase: sseA (EbC_33830); thiosulfate sulfurtransferase: glpE (EbC_42170).
  L-Homoserine => O-Succinyl-L-homoserine. Succinyl-CoA + L-Homoserine <=> CoA + O-Succinyl-L-homoserine (R01777, EC 2.3.1.46). Catalysed by homoserine O-acetyltransferase/O-succinyltransferase: EbC_17300; homoserine O-succinyltransferase/O-acetyltransferase: metA (EbC_02810).
  Taurine => Sulfite. Taurine + 2-Oxoglutarate + Oxygen <=> Sulfite + Aminoacetaldehyde + Succinate + CO2 (R05320, EC 1.14.11.17). Catalysed by taurine dioxygenase: tauD (EbC_41530).
  Alkanesulfonate => Sulfite. Alkanesulfonate + Reduced FMN + Oxygen <=> Aldehyde + FMN + Sulfite + H2O (R07210, EC 1.14.14.5). Catalysed by FMN reductase: ycbP (EbC_15290); alkanesulfonate monooxygenase: ssuD (EbC_15270), EbC_20700, EbC_32590, EbC_37540.
  Methanesulfonic acid => Sulfite. Methanesulfonic acid + Reduced FMN + Oxygen <=> FMN + Sulfite + H2O + Formaldehyde (R10206, EC 1.14.14.34, 1.14.14.5). Catalysed by FMN reductase: ycbP; alkanesulfonate monooxygenase: ssuD, EbC_20700, EbC_32590, EbC_37540.

[Other genes on the map]
  cysP (EbC_32930): Sulfate ABC transporter, periplasmic substrate-binding protein [K02048]
  sbp (EbC_01320): Periplasmic sulphate binding protein [K23163]
  cysT (EbC_32920): Sulfate ABC transporter, permease [K02046]
  cysW (EbC_32910): Sulfate ABC transporter, permease protein [K02047]
  cysA (EbC_32900): Sulfate ABC transporter, ATP-binding protein [K02045; EC 7.3.2.3]
  tauA (EbC_41560): taurine ABC transporter, periplasmic substrate-binding protein [K15551]
  tauC (EbC_41540): Taurine ABC transporter, permease protein [K15552]
  tauB (EbC_41550): Taurine ABC transporter, ATP-binding protein [K10831; EC 7.6.2.7]
  EbC_20680: ABC-like transporter [K15553]
  EbC_42850: ABC transporter, aliphatic sulphonates binding protein [K15553]
  EbC_37550: Aliphatic sulfonates family ABC transporter, periplasmic ligand-binding protein [K15553]
  ssuA (EbC_15280): Aliphatic sulfonates binding protein [K15553]
  EbC_37560: Aliphatic sulfonates family ABC transporter, periplsmic ligand-binding protein [K15553]
  EbC_32580: aliphatic sulfonate ABC transporter, substrate binding protein [K15553]
  EbC_32600: aliphatic sulfonate ABC transporter, periplasmic substrate-binding protein [K15553]
  ssuC (EbC_15260): Aliphatic sulfonates transport permease protein [K15554]
  ssuB (EbC_15250): Putative aliphatic sulfonates transport ATP-binding protein [K15555; EC 7.6.2.14]

[Modules complete in this genome]
  Cysteine biosynthesis, serine => cysteine (M00021)
  Assimilatory sulfate reduction, sulfate => H2S (M00176)
